EMBL GEMs Vibrio tritonius JCM 16456: Nitrogen metabolism
Organism: Vibrio tritonius JCM 16456
11 reactions and 16 genes.
The model file names no subsystems; reactions are grouped by the subsystem or pathway that their identifiers have in BiGG, VMH, KEGG or MetaCyc, so a group may be only a fragment of its pathway.

1. Allantoinase (ALLTN), EC 3.5.2.5
   Allantoin + H2O → Allantoate + H+  (cytosol)
   Genes: WP_068717068.1 or WP_068717678.1

2. Cyanate aminohydrolase (CYNTAH), EC 4.2.1.104
   Cyanate + 3 H+ + Bicarbonate → 2 CO2 + Ammonium  (cytosol)

3. GLYCL 2 (GLYCL_2), EC 2.1.2.10
   CO2 + 5,10-Methylenetetrahydrofolate + Nicotinamide adenine dinucleotide - reduced + Ammonium → Glycine + Nicotinamide adenine dinucleotide + 5,6,7,8-Tetrahydrofolate  (cytosol)
   Genes: WP_068718329.1

4. NADH:flavorubredoxin oxidoreductase (NHFRBO), EC 1.7.1.14
   H+ + Nicotinamide adenine dinucleotide - reduced + 2 Nitric oxide → H2O + Nitrous oxide + Nicotinamide adenine dinucleotide  (cytosol)
   Genes: WP_068713079.1 and WP_068713081.1

5. Nitrous oxide reductase (nadh) (N2OR), EC 1.7.99.6
   H+ + Nitrous oxide + Nicotinamide adenine dinucleotide - reduced → H2O + Nicotinamide adenine dinucleotide + Nitrogen  (cytosol)
   Genes: WP_068717182.1

6. Nitrogenase (NIT1b)
   16 ATP + 16 H2O + 4 Ferredoxin (reduced form 4:2) + Nitrogen → 16 ADP + 6 H+ + H2 + 2 Ammonium + 16 Phosphate + 4 Ferredoxin (oxidized form 4:2)  (cytosol)
   Genes: WP_068716984.1 and WP_068716986.1 and WP_068716988.1 and WP_068716992.1 and WP_068716996.1 and WP_068719023.1 and WP_082712370.1

7. Nitric oxide dioxygenase (NODOx), EC 1.14.12.17
   Nicotinamide adenine dinucleotide - reduced + 2 Nitric oxide + 2 O2 → H+ + Nicotinamide adenine dinucleotide + 2 Nitrate  (cytosol)
   Genes: WP_068716391.1

8. Ferredoxin-nitrate reductase (NAR_syn), EC 1.7.7.2
   2 H+ + Nitrate + 2 Reduced ferredoxin → H2O + Nitrite + 2 Oxidized ferredoxin  (cytosol)
   Genes: WP_068716564.1

9. Nitric oxide dioxygenase (NODOy), EC 1.14.12.17
   Nicotinamide adenine dinucleotide phosphate - reduced + 2 Nitric oxide + 2 O2 → H+ + Nicotinamide adenine dinucleotide phosphate + 2 Nitrate  (cytosol)
   Genes: WP_068716391.1

10. Tyramine:oxygen oxidoreductase(deaminating)(flavin-containing) (periplasm) (TYROXDApp), EC 1.4.99.4
   H2O + O2 + Tyramine → 4-Hydroxyphenylacetaldehyde + Hydrogen peroxide + Ammonium  (periplasm)

11. Ureidoglycolate hydrolase (UGLYCH), EC 3.5.3.19
   2 H+ + H2O + (-)-Ureidoglycolate → CO2 + Glyoxylate + 2 Ammonium  (cytosol)
   Genes: WP_068717657.1

Genes: WP_068717068.1, WP_068717678.1, WP_068718329.1, WP_068717182.1, WP_068716564.1, WP_068713079.1, WP_068713081.1, WP_068716984.1, WP_068716986.1, WP_068716988.1, WP_068716992.1, WP_068716996.1, WP_068719023.1, WP_082712370.1, WP_068716391.1, WP_068717657.1